L-arginine biosynthesis in Methylobacter tundripaludum SV96

Class: Amino-acid biosynthesis. Proteins placed by automatic annotation (unreviewed entries).

Sub-pathway: N(2)-acetyl-L-ornithine from L-glutamate
Step 1 of 4: amino-acid N-acetyltransferase (EC 2.3.1.1). Genes: argA (Mettu_0789, G3IX57)
  L-glutamate + acetyl-CoA = N-acetyl-L-glutamate + CoA + H(+) [RHEA:24292]
Step 1 of 4: amino-acid N-acetyltransferase (EC 2.3.1.1); glutamate N-acetyltransferase (EC 2.3.1.35). Genes: argJ (Mettu_0077, G3IT35)
  L-glutamate + acetyl-CoA = N-acetyl-L-glutamate + CoA + H(+) [RHEA:24292]
  N(2)-acetyl-L-ornithine + L-glutamate = N-acetyl-L-glutamate + L-ornithine [RHEA:15349]
Step 2 of 4: acetylglutamate kinase (EC 2.7.2.8). Genes: argB (Mettu_1594, G3IUP7)
  N-acetyl-L-glutamate + ATP = N-acetyl-L-glutamyl 5-phosphate + ADP [RHEA:14629]
Step 3 of 4: N-acetyl-gamma-glutamyl-phosphate reductase (EC 1.2.1.38). Genes: argC (Mettu_3561, G3IZQ5)
  N-acetyl-L-glutamate 5-semialdehyde + phosphate + NADP(+) = N-acetyl-L-glutamyl 5-phosphate + NADPH + H(+) [RHEA:21588]
Step 4 of 4: acetylornithine transaminase (EC 2.6.1.11). Genes: argD (Mettu_0782, G3IX50)
  N(2)-acetyl-L-ornithine + 2-oxoglutarate = N-acetyl-L-glutamate 5-semialdehyde + L-glutamate [RHEA:18049]

Sub-pathway: carbamoyl phosphate from bicarbonate
Step 1 of 1: carbamoyl-phosphate synthase (glutamine-hydrolyzing) (EC 6.3.5.5). Genes: carA (Mettu_3209, G3IYN5)
  hydrogencarbonate + L-glutamine + 2 ATP + H2O = carbamoyl phosphate + L-glutamate + 2 ADP + phosphate + 2 H(+) [RHEA:18633]
  L-glutamine + H2O = L-glutamate + NH4(+) [RHEA:15889]
Step 1 of 1: carbamoyl-phosphate synthase (glutamine-hydrolyzing) (EC 6.3.5.5); carbamoyl-phosphate synthase (ammonia) (EC 6.3.4.16). Genes: carB (Mettu_3208, G3IYN4)
  hydrogencarbonate + L-glutamine + 2 ATP + H2O = carbamoyl phosphate + L-glutamate + 2 ADP + phosphate + 2 H(+) [RHEA:18633]
  hydrogencarbonate + NH4(+) + 2 ATP = carbamoyl phosphate + 2 ADP + phosphate + 2 H(+) [RHEA:18029]

Sub-pathway: L-arginine from L-ornithine and carbamoyl phosphate
Step 2 of 3: argininosuccinate synthase (EC 6.3.4.5). Genes: argG (Mettu_1221, G3IST3)
  L-citrulline + L-aspartate + ATP = 2-(N(omega)-L-arginino)succinate + AMP + diphosphate + H(+) [RHEA:10932]
Step 3 of 3: argininosuccinate lyase (EC 4.3.2.1). Genes: argH (Mettu_2435, G3IR04)
  2-(N(omega)-L-arginino)succinate = fumarate + L-arginine [RHEA:24020]
